TCA cycle, glyoxylate bypass in Escherichia coli K-12 sub MG1655

Genome GCF_000005845.2 (Gammaproteobacteria); 2 of 2 orthologous groups present.

- AceA, Isocitrate lyase (COG2224; EC 4.1.3.1): b4015 (NP_418439.1, 434 aa)
- AceB, Malate synthase (COG2225; EC 2.3.3.9): b2976 (NP_417450.1, 723 aa), b4014 (NP_418438.1, 533 aa)
